Betaine biosynthesis via choline pathway in Pseudomonas bijieensis

Class: Amine and polyamine biosynthesis. Proteins placed by automatic annotation (unreviewed entries).

Sub-pathway: betaine from betaine aldehyde
Step 1 of 1: betaine-aldehyde dehydrogenase (EC 1.2.1.8). Genes: betB (GN234_20565, A0A6N1CHK9)
  betaine aldehyde + NAD(+) + H2O = glycine betaine + NADH + 2 H(+) [RHEA:15305]
  betaine aldehyde + NADP(+) + H2O = glycine betaine + NADPH + 2 H(+) [RHEA:30067]

Not placed at a step:
Other members. Genes: betI (GN234_20570, A0A6N1CIK5)
